Nitrogen metabolism in Treponema primitia ZAS 2
Subsystem of EMBL GEMs Treponema primitia ZAS 2, a genome-scale metabolic model of Treponema primitia ZAS 2. It holds 5 reactions and 4 genes.
The model file names no subsystems; reactions are grouped by the subsystem or pathway that their identifiers have in BiGG, VMH, KEGG or MetaCyc, so a group may be only a fragment of its pathway.

reaction | equation | compartment | EC | gene rule | PMID
Allantoinase | Allantoin + H2O => Allantoate + H+ | cytosol | 3.5.2.5 | WP_015709587.1 | -
Nitric oxide reductase (rubredoxin) | 2 H+ + 2 Nitric oxide + 2 Rubredoxin reduced => H2O + Nitrous oxide + 2 Rubredoxin oxidized | cytosol | - | (WP_015706696.1 and WP_015706918.1) or (WP_015706918.1 and WP_015708566.1) | -
Nitrous oxide reductase (nadh) | H+ + Nitrous oxide + Nicotinamide adenine dinucleotide - reduced => H2O + Nicotinamide adenine dinucleotide + Nitrogen | cytosol | 1.7.99.6 | - | -
Nitrite Reductase (Menaquinole-8, periplasm) | 3 Menaquinol 8 [cytosol] + 2 H+ [periplasm] + Nitrite [periplasm] => 3 Menaquinone 8 [cytosol] + 2 H2O [periplasm] + Ammonium [periplasm] | several | - | - | -
Ureidoglycolate hydrolase | 2 H+ + H2O + (-)-Ureidoglycolate => CO2 + Glyoxylate + 2 Ammonium | cytosol | 3.5.3.19 | - | -